# Protein modification > targeting peptide maturation > mitochondrion > IMP inner mitochondrial membrane signal peptidase heterodimer > component IMP1

Organism: Lactuca sativa
Source: MapMan bin assignment (PLAZA 5.0)

Genes assigned to this bin (3):
- Lsat_1_v5_gn_7_32880
- Lsat_1_v5_gn_2_98661
- Lsat_1_v5_gn_5_126221

Identifier: 18.11.2.1.1
Parent bin: Protein modification > targeting peptide maturation > mitochondrion > IMP inner mitochondrial membrane signal peptidase heterodimer
